Cobalamin transport and metabolism - Mycobacterium marinum M
KEGG pathway mmi04980
Organism: Mycobacterium marinum M (Prokaryotes > Bacteria > Actinomycetota > Mycobacterium)
The steps and any description are KEGG's general ones. This genome's genes are matched to them by orthology.
Class: Organismal Systems > Digestive system

Interactions and regulation (reference wiring, genes placed by orthology):
Key: -> activation, -| inhibition, => induced expression, =| repressed expression, --- binding, -+- dissociation, ..> indirect effect, -/- lost interaction, ... state change.
MMAR_4084 [MMAB] -> Cob(II)alamin (binding/association)
Cobamide coenzyme -> mutA/mutB
Cobamide coenzyme --- MMAR_2304 [MMAA]/MMAR_4787 [MMAA]
MMAR_2304 [MMAA]/MMAR_4787 [MMAA] --- mutA/mutB

Genes:
MMAR_4084: cobalamin adenosyltransferase [K00798; EC 2.5.1.17]
MMAR_2304: LAO/AO transport system kinase [K07588; EC 3.6.5.-]
MMAR_4787: transport system kinase [K07588; EC 3.6.5.-]
mutA (MMAR_2302): methylmalonyl-CoA mutase small subunit, MutA [K01847; EC 5.4.99.2]
mutB (MMAR_2303): methylmalonyl-CoA mutase large subunit, MutB [K01847; EC 5.4.99.2]
metH (MMAR_4825): 5-methyltetrahydrofolate--homocysteine methyltransferase, MetH [K00548; EC 2.1.1.13]
